Organism: Triticum dicoccoides
Source: MapMan bin assignment (PLAZA 5.0)

Genes assigned to this bin (9):
- LOC119300143 (cellulose synthase-like protein D4)
- LOC119328914 (probable mixed-linked glucan synthase 6)
- LOC119330445 (cellulose synthase-like protein D2)
- LOC119362561 (cellulose synthase-like protein D3)
- TRIDC2AG015090
- TRIDC4AG067500
- TRIDC5BG015950
- TRIDC7AG047510
- TRIDC7BG040100

MapMan bin: Cell wall organisation > hemicellulose > heteromannan > biosynthesis > mannan synthase activities > mannan synthase (CSLD)
Identifier: 21.2.3.1.1.2
Parent bin: Cell wall organisation > hemicellulose > heteromannan > biosynthesis > mannan synthase activities
